# RNA biosynthesis > transcriptional regulation > transcription factor (PHD)

Organism: Salvia bowleyana
Source: MapMan bin assignment (PLAZA 5.0)

Genes assigned to this bin (1):
- SalBow2G0162

Identifier: 15.5.29
Parent bin: RNA biosynthesis > transcriptional regulation
